RNA processing > organelle machinery > post-transcriptional gene expression regulation
Olea europaea, MapMan bin assignment (PLAZA 5.0)

Identifier: 16.11.5
Parent bin: RNA processing > organelle machinery
Child terms with annotated genes: RNA processing > organelle machinery > post-transcriptional gene expression regulation > plastidial mRNA chaperone (RLSB/BSF) (2); RNA processing > organelle machinery > post-transcriptional gene expression regulation > plastidial mRNA processing factor (SOT5) (1); RNA processing > organelle machinery > post-transcriptional gene expression regulation > plastidial mRNA processing factor (CRP1) (1); RNA processing > organelle machinery > post-transcriptional gene expression regulation > plastidial mRNA processing factor (PPR10) (2); RNA processing > organelle machinery > post-transcriptional gene expression regulation > plastidial transcript stability factor (HCF107) (1); RNA processing > organelle machinery > post-transcriptional gene expression regulation > plastidial RNA processing factor (PPR287) (3); RNA processing > organelle machinery > post-transcriptional gene expression regulation > mitochondrial transcript stability factor (MTSF1) (1); RNA processing > organelle machinery > post-transcriptional gene expression regulation > plastidial rRNA processing factor (SOT1) (1); RNA processing > organelle machinery > post-transcriptional gene expression regulation > plastidial RNA processing factor (SVR7) (2)

RNA processing > organelle machinery > post-transcriptional gene expression regulation > plastidial mRNA chaperone (RLSB/BSF) (2):
- Oeu046065.1
- Oeu061448.2

RNA processing > organelle machinery > post-transcriptional gene expression regulation > plastidial mRNA processing factor (SOT5) (1):
Oeu008977.1

RNA processing > organelle machinery > post-transcriptional gene expression regulation > plastidial mRNA processing factor (CRP1) (1):
- Oeu007482.1

RNA processing > organelle machinery > post-transcriptional gene expression regulation > plastidial mRNA processing factor (PPR10) (2):
Oeu009681.2, Oeu032538.1

RNA processing > organelle machinery > post-transcriptional gene expression regulation > plastidial transcript stability factor (HCF107) (1):
Oeu032144.1

RNA processing > organelle machinery > post-transcriptional gene expression regulation > plastidial RNA processing factor (PPR287) (3):
- Oeu051395.1
- Oeu060351.1
- Oeu012315.1

RNA processing > organelle machinery > post-transcriptional gene expression regulation > mitochondrial transcript stability factor (MTSF1) (1):
Oeu061587.1

RNA processing > organelle machinery > post-transcriptional gene expression regulation > plastidial rRNA processing factor (SOT1) (1):
Oeu053062.1

RNA processing > organelle machinery > post-transcriptional gene expression regulation > plastidial RNA processing factor (SVR7) (2):
Oeu047044.1, Oeu047045.1
